Organism: Drechmeria coniospora. Proteins placed by automatic annotation (unreviewed entries).

Member: pyridoxal 5'-phosphate synthase (glutamine hydrolyzing) (EC 4.3.3.6). Genes: DCS_00150 (A0A151GPK5)
  aldehydo-D-ribose 5-phosphate + D-glyceraldehyde 3-phosphate + L-glutamine = pyridoxal 5'-phosphate + L-glutamate + phosphate + 3 H2O + H(+) [RHEA:31507]

Pathway: pyridoxal 5'-phosphate biosynthesis (cofactor biosynthesis) in Drechmeria coniospora.
